Phosphatidylethanolamine biosynthesis in Henningerozyma blattae CBS 6284

Class: Phospholipid metabolism. Proteins placed by automatic annotation (unreviewed entries).

Sub-pathway: phosphatidylethanolamine from CDP-diacylglycerol
Step 1 of 2: CDP-diacylglycerol--serine O-phosphatidyltransferase (EC 2.7.8.8). Genes: TBLA0C04860 (TBLA_0C04860, I2H1N0)
  a CDP-1,2-diacyl-sn-glycerol + L-serine = a 1,2-diacyl-sn-glycero-3-phospho-L-serine + CMP + H(+) [RHEA:16913]
Step 2 of 2: phosphatidylserine decarboxylase (EC 4.1.1.65). Genes: TBLA0B00850 (TBLA_0B00850, I2GXS6), TBLA0D00180 (TBLA_0D00180, I2H2C6), TBLA0H02200 (TBLA_0H02200, I2H804)
  a 1,2-diacyl-sn-glycero-3-phospho-L-serine + H(+) = a 1,2-diacyl-sn-glycero-3-phosphoethanolamine + CO2 [RHEA:20828]

Not placed at a step:
Other members. Genes: TBLA0E01250 (TBLA_0E01250, I2H483)
